Pathway: Stilbenoid, diarylheptanoid and gingerol biosynthesis - Camellia sinensis (tea plant)
KEGG pathway csin00945
Organism: Camellia sinensis (tea plant) (Eukaryotes > Plants > Eudicots > Tea family)
Projected from a reference pathway through KEGG orthologs, so not all of it need apply to this organism.
Class: Metabolism > Biosynthesis of other secondary metabolites

[Reactions]
- Cinnamoyl-CoA => p-Coumaroyl-CoA. Cinnamoyl-CoA + [Reduced NADPH---hemoprotein reductase] + Oxygen <=> p-Coumaroyl-CoA + [Oxidized NADPH---hemoprotein reductase] + H2O (R08815, EC 1.14.14.91). Catalysed by trans-cinnamate 4-monooxygenase: 114260674, 114288944.
- p-Coumaroyl-CoA => 4-Coumaroylshikimate. p-Coumaroyl-CoA + Shikimate <=> CoA + 4-Coumaroylshikimate (R02416, EC 2.3.1.133). Catalysed by shikimate O-hydroxycinnamoyltransferase: 114257803, 114258632, 114259594, 114259654, 114266018, 114269230, 114269512, 114270303, 114270305, 114270312, 114273083, 114273085, 114278438, 114278444, 114279798, 114280650, 114280651, 114282972, 114283064, GLC (114287089), 114300059, 114300061, 114310244, 114313883, 114313884, 114313885, 114317016.
- 4-Coumaroylshikimate => 5-O-Caffeoylshikimic acid. 4-Coumaroylshikimate + [Reduced NADPH---hemoprotein reductase] + Oxygen <=> 5-O-Caffeoylshikimic acid + [Oxidized NADPH---hemoprotein reductase] + H2O (R06582, EC 1.14.14.96). Catalysed by 5-O-(4-coumaroyl)-D-quinate 3'-monooxygenase: 114298795, 114303480, 114303482.
- 5-O-Caffeoylshikimic acid => Caffeoyl-CoA. 5-O-Caffeoylshikimic acid + CoA <=> Caffeoyl-CoA + Shikimate (R07433, EC 2.3.1.133). Catalysed by shikimate O-hydroxycinnamoyltransferase: 114257803, 114258632, 114259594, 114259654, 114266018, 114269230, 114269512, 114270303, 114270305, 114270312, 114273083, 114273085, 114278438, 114278444, 114279798, 114280650, 114280651, 114282972, 114283064, GLC, 114300059, 114300061, 114310244, 114313883, 114313884, 114313885, 114317016.
- Caffeoyl-CoA => Feruloyl-CoA. S-Adenosyl-L-methionine + Caffeoyl-CoA <=> S-Adenosyl-L-homocysteine + Feruloyl-CoA (R01942, EC 2.1.1.104). Catalysed by caffeoyl-CoA O-methyltransferase: 114263843, 114263845, 114265165, 114265740, 114268149, 114269434, 114275663, 114275665, 114288248, 114295542, 114304123.
- p-Coumaroyl-CoA => p-Coumaroyl quinic acid. p-Coumaroyl-CoA + Quinate <=> CoA + p-Coumaroyl quinic acid (R07432, EC 2.3.1.133). Catalysed by shikimate O-hydroxycinnamoyltransferase: 114257803, 114258632, 114259594, 114259654, 114266018, 114269230, 114269512, 114270303, 114270305, 114270312, 114273083, 114273085, 114278438, 114278444, 114279798, 114280650, 114280651, 114282972, 114283064, GLC, 114300059, 114300061, 114310244, 114313883, 114313884, 114313885, 114317016.
- p-Coumaroyl quinic acid => Chlorogenate. p-Coumaroyl quinic acid + [Reduced NADPH---hemoprotein reductase] + Oxygen <=> Chlorogenate + [Oxidized NADPH---hemoprotein reductase] + H2O (R04342, EC 1.14.14.96). Catalysed by 5-O-(4-coumaroyl)-D-quinate 3'-monooxygenase: 114298795, 114303480, 114303482.
- Chlorogenate => Caffeoyl-CoA. Caffeoyl-CoA + Quinate <=> CoA + Chlorogenate (R01945, EC 2.3.1.133). Catalysed by shikimate O-hydroxycinnamoyltransferase: 114257803, 114258632, 114259594, 114259654, 114266018, 114269230, 114269512, 114270303, 114270305, 114270312, 114273083, 114273085, 114278438, 114278444, 114279798, 114280650, 114280651, 114282972, 114283064, GLC, 114300059, 114300061, 114310244, 114313883, 114313884, 114313885, 114317016.
